Organism: Brachypodium distachyon
Source: MapMan bin assignment (PLAZA 5.0)

Genes assigned to this bin (1):
- LOC100833000 (actin-related protein 4)

MapMan bin: Chromatin organisation > nucleosome remodeling > SWR1 chromatin remodeling complex > SWR1/NuA4-complexes shared module > component ARP4
Identifier: 12.4.4.7.1
Parent bin: Chromatin organisation > nucleosome remodeling > SWR1 chromatin remodeling complex > SWR1/NuA4-complexes shared module
